Pathway: Porphyrin metabolism - Pollutimonas sp. M17
KEGG pathway poll00860
Organism: Pollutimonas sp. M17 (Prokaryotes > Bacteria > Betaproteobacteria > Pollutimonas)
Derived from the reference map by orthology, which does not show that the pathway is active here.
Class: Metabolism > Metabolism of cofactors and vitamins

[Heme biosynthesis, plants and bacteria, glutamate => heme (module M00121, complete in this genome)]
1) L-Glutamate => L-Glutamyl-tRNA(Glu). tRNA(Glu) + L-Glutamate + ATP <=> L-Glutamyl-tRNA(Glu) + Diphosphate + AMP (R05578, EC 6.1.1.17). Catalysed by glutamyl-tRNA synthetase: gltX (OEG81_02895).
2) L-Glutamyl-tRNA(Glu) => (S)-4-Amino-5-oxopentanoate. L-Glutamyl-tRNA(Glu) + NADPH + H+ <=> (S)-4-Amino-5-oxopentanoate + tRNA(Glu) + NADP+ (R04109, EC 1.2.1.70). Catalysed by glutamyl-tRNA reductase: hemA (OEG81_02230).
3) (S)-4-Amino-5-oxopentanoate => 5-Aminolevulinate. 5-Aminolevulinate <=> (S)-4-Amino-5-oxopentanoate (R02272, EC 5.4.3.8). Catalysed by glutamate-1-semialdehyde 2,1-aminomutase: OEG81_01210, hemL (OEG81_02700).
4) 5-Aminolevulinate => Porphobilinogen. 2 5-Aminolevulinate <=> Porphobilinogen + 2 H2O (R00036, EC 4.2.1.24). Catalysed by porphobilinogen synthase: hemB (OEG81_17625).
5) Porphobilinogen => Hydroxymethylbilane. 4 Porphobilinogen + H2O <=> Hydroxymethylbilane + 4 Ammonia (R00084, EC 2.5.1.61). Catalysed by hydroxymethylbilane synthase: hemC (OEG81_10300).
6) Hydroxymethylbilane => Uroporphyrinogen III. Hydroxymethylbilane <=> Uroporphyrinogen III + H2O (R03165, EC 4.2.1.75). Catalysed by uroporphyrinogen-III synthase: OEG81_10295.
7) Uroporphyrinogen III => Coproporphyrinogen III. Uroporphyrinogen III <=> Coproporphyrinogen III + 4 CO2 (R03197, EC 4.1.1.37). Catalysed by uroporphyrinogen decarboxylase: hemE (OEG81_02355).
8) Coproporphyrinogen III => Protoporphyrinogen IX. Coproporphyrinogen III + Oxygen <=> Protoporphyrinogen IX + 2 CO2 + 2 H2O (R03220, EC 1.3.3.3). Catalysed by coproporphyrinogen III oxidase: hemF (OEG81_11525). Alternatively: Coproporphyrinogen III + 2 S-Adenosyl-L-methionine <=> Protoporphyrinogen IX + 2 CO2 + 2 L-Methionine + 2 5'-Deoxyadenosine (R06895, EC 1.3.98.3). Catalysed by oxygen-independent coproporphyrinogen III oxidase: hemN (OEG81_07150).
9) Protoporphyrinogen IX => Protoporphyrin. Protoporphyrinogen IX + 3 Acceptor <=> Protoporphyrin + 3 Reduced acceptor (R12605, EC 1.3.99.-). Catalysed by protoporphyrinogen IX oxidase: OEG81_05905.
10) Protoporphyrin => Heme. Protoporphyrin + Fe2+ <=> Heme + 2 H+ (R00310, EC 4.98.1.1). Catalysed by protoporphyrin/coproporphyrin ferrochelatase: hemH (OEG81_12995).

[Siroheme biosynthesis, glutamyl-tRNA => siroheme (module M00846, complete in this genome)]
1) L-Glutamyl-tRNA(Glu) => (S)-4-Amino-5-oxopentanoate. Reaction R04109 (hemA), as in step 2 of module M00121.
2) (S)-4-Amino-5-oxopentanoate => 5-Aminolevulinate. Reaction R02272 (OEG81_01210, hemL), as in step 3 of module M00121.
3) 5-Aminolevulinate => Porphobilinogen. Reaction R00036 (hemB), as in step 4 of module M00121.
4) Porphobilinogen => Hydroxymethylbilane. Reaction R00084 (hemC), as in step 5 of module M00121.
5) Hydroxymethylbilane => Uroporphyrinogen III. Reaction R03165 (OEG81_10295), as in step 6 of module M00121.
6) Uroporphyrinogen III => Precorrin 2. 2 S-Adenosyl-L-methionine + Uroporphyrinogen III <=> 2 S-Adenosyl-L-homocysteine + Precorrin 2 (R03194, EC 2.1.1.107). Catalysed by uroporphyrin-III C-methyltransferase / precorrin-2 dehydrogenase / sirohydrochlorin ferrochelatase: cysG (OEG81_04845); uroporphyrin-III C-methyltransferase: cobA (OEG81_00125); uroporphyrin-III C-methyltransferase: OEG81_10290.
7) Precorrin 2 => Sirohydrochlorin. Precorrin 2 + NAD+ <=> Sirohydrochlorin + NADH + H+ (R03947, EC 1.3.1.76). Catalysed by uroporphyrin-III C-methyltransferase / precorrin-2 dehydrogenase / sirohydrochlorin ferrochelatase: cysG.
8) Sirohydrochlorin => Siroheme. Siroheme + 2 H+ <=> Fe2+ + Sirohydrochlorin (R02864, EC 4.99.1.4). Catalysed by uroporphyrin-III C-methyltransferase / precorrin-2 dehydrogenase / sirohydrochlorin ferrochelatase: cysG.

[Further reactions]
Hydrogenobyrinate a,c diamide => Cob(II)yrinate a,c diamide. Hydrogenobyrinate a,c diamide + Cobalt ion + ATP + H2O <=> Cob(II)yrinate a,c diamide + Orthophosphate + ADP + H+ (R05227, EC 6.6.1.2). Catalysed by cobaltochelatase CobN: cobN (OEG81_00550), OEG81_13090.
Cob(II)yrinate a,c diamide => Adenosyl cobyrinate a,c diamide. 2 ATP + 2 Cob(II)yrinate a,c diamide + [Reduced NADPH---hemoprotein reductase] <=> 2 Triphosphate + 2 Adenosyl cobyrinate a,c diamide + [Oxidized NADPH---hemoprotein reductase] (R12184, EC 2.5.1.17). Catalysed by cob(I)alamin adenosyltransferase: OEG81_01705.
Coproporphyrin III => Fe-coproporphyrin III. Fe-coproporphyrin III + 2 H+ <=> Coproporphyrin III + Fe2+ (R11329, EC 4.99.1.9). Catalysed by protoporphyrin/coproporphyrin ferrochelatase: hemH.
Cob(I)yrinate a,c diamide => Adenosyl cobyrinate a,c diamide. Cob(I)yrinate a,c diamide + ATP <=> Adenosyl cobyrinate a,c diamide + Triphosphate (R05220, EC 2.5.1.17). Catalysed by cob(I)alamin adenosyltransferase: OEG81_01705.
Uroporphyrinogen I => Coproporphyrinogen I. Uroporphyrinogen I <=> Coproporphyrinogen I + 4 CO2 (R04972, EC 4.1.1.37). Catalysed by uroporphyrinogen decarboxylase: hemE.
Fe2+ => Fe3+. Oxygen + 4 Fe2+ + 4 H+ <=> 4 Fe3+ + 2 H2O (R00078, EC 1.16.3.1). Catalysed by bacterioferritin: bfr (OEG81_00465), OEG81_06190.
Heme => Heme O. Heme + H2O + trans,trans-Farnesyl diphosphate <=> Heme O + Diphosphate (R07411, EC 2.5.1.141). Catalysed by heme o synthase: cyoE (OEG81_17345).
Heme O => Heme A. Heme O + H2O + 2 Acceptor <=> Heme A + 2 Reduced acceptor (R07412, EC 1.17.99.9). Catalysed by heme a synthase: OEG81_17340.
Cob(I)alamin => Cobamide coenzyme. ATP + Cob(I)alamin <=> Triphosphate + Cobamide coenzyme (R01492, EC 2.5.1.17). Catalysed by cob(I)alamin adenosyltransferase: OEG81_01705.
Cobinamide => Adenosyl cobinamide. ATP + Cobinamide <=> Triphosphate + Adenosyl cobinamide (R07268, EC 2.5.1.17). Catalysed by cob(I)alamin adenosyltransferase: OEG81_01705.

[Modules complete in this genome]
Heme biosynthesis, plants and bacteria, glutamate => heme (M00121)
Siroheme biosynthesis, glutamyl-tRNA => siroheme (M00846)
